S-adenosylmethionine decarboxylase proenzyme (AMD1, UniProt Q08DE3)

Organism: Bos taurus
EC: 4.1.1.50
Copies in the complex: 4

Function
Essential for biosynthesis of the polyamines spermidine and spermine. Promotes maintenance and self-renewal of embryonic stem cells, by maintaining spermine levels.

Reactions catalysed
S-Adenosylmethionine + Hydrogen Ion => S-Adenosylmethioninamine + Carbon dioxide
S-Adenosylmethionine => S-Adenosylmethioninamine + Carbon dioxide